Acetyl-CoA biosynthesis in Actinobacillus lignieresii

Class: Metabolic intermediate biosynthesis. Proteins placed by automatic annotation (unreviewed entries).

Sub-pathway: acetyl-CoA from acetate
Step 1 of 2: acetate kinase (EC 2.7.2.1). Genes: ackA (NCTC4191_00726, A0A380TVC4)
  acetate + ATP = acetyl phosphate + ADP [RHEA:11352]
Step 2 of 2: phosphate acetyltransferase (EC 2.3.1.8). Genes: pta (NCTC4191_00727, A0A380TU24)
  acetyl-CoA + phosphate = acetyl phosphate + CoA [RHEA:19521]
